# Alanine, aspartate and glutamate metabolism - Polaribacter vadi
KEGG pathway pob00250
Organism: Polaribacter vadi (Prokaryotes > Bacteria > Bacteroidota > Polaribacter)
Projected from a reference pathway through KEGG orthologs, so not all of it need apply to this organism.
Class: Metabolism > Amino acid metabolism

[Reactions]
  Succinate semialdehyde => Succinate. Succinate semialdehyde + NAD+ + H2O <=> Succinate + NADH + H+ (R00713, EC 1.2.1.16). Catalysed by succinate-semialdehyde dehydrogenase / glutarate-semialdehyde dehydrogenase: LPB03_06070, LPB03_15920.
  Succinate semialdehyde => Succinate. Succinate semialdehyde + NADP+ + H2O <=> Succinate + NADPH + H+ (R00714, EC 1.2.1.16, 1.2.1.79). Catalysed by succinate-semialdehyde dehydrogenase / glutarate-semialdehyde dehydrogenase: LPB03_06070, LPB03_15920.
  L-Glutamate <=> Ammonia + 2-Oxoglutarate. L-Glutamate + NADP+ + H2O <=> 2-Oxoglutarate + Ammonia + NADPH + H+ (R00248, EC 1.4.1.13, 1.4.1.4). Catalysed by glutamate dehydrogenase (NADP+): LPB03_10960, LPB03_10965; glutamate synthase (NADPH) large chain: LPB03_07260; glutamate synthase (NADPH) small chain: gltD (LPB03_07265).
  L-Glutamine + 2-Oxoglutarate => L-Glutamate. 2 L-Glutamate + NADP+ <=> L-Glutamine + 2-Oxoglutarate + NADPH + H+ (R00114, EC 1.4.1.13). Catalysed by glutamate synthase (NADPH) large chain: LPB03_07260; glutamate synthase (NADPH) small chain: gltD.
  L-Glutamate => L-Glutamine. ATP + L-Glutamate + Ammonia <=> ADP + Orthophosphate + L-Glutamine (R00253, EC 6.3.1.2). Catalysed by glutamine synthetase: LPB03_15680, LPB03_15685.
  L-Glutamine => Ammonia + L-Glutamate. L-Glutamine + H2O <=> L-Glutamate + Ammonia (R00256, EC 3.5.1.2, 6.3.5.5). Catalysed by glutaminase: LPB03_07780; carbamoyl-phosphate synthase large subunit: LPB03_16375; carbamoyl-phosphate synthase small subunit: LPB03_15555.
  L-Glutamine => Carbamoyl phosphate. 2 ATP + L-Glutamine + HCO3- + H2O <=> 2 ADP + Orthophosphate + L-Glutamate + Carbamoyl phosphate (R00575, EC 6.3.5.5). Catalysed by carbamoyl-phosphate synthase large subunit: LPB03_16375; carbamoyl-phosphate synthase small subunit: LPB03_15555.
  2-Oxoglutaramate => 2-Oxoglutarate. 2-Oxoglutaramate + H2O <=> 2-Oxoglutarate + Ammonia (R00269, EC 3.5.1.3). Catalysed by omega-amidase: LPB03_09455.
  L-Glutamine => D-Glucosamine 6-phosphate. L-Glutamine + D-Fructose 6-phosphate <=> L-Glutamate + D-Glucosamine 6-phosphate (R00768, EC 2.6.1.16). Catalysed by glutamine---fructose-6-phosphate transaminase (isomerizing): LPB03_11655.
  L-Glutamine => 5-Phosphoribosylamine. 5-Phosphoribosylamine + Diphosphate + L-Glutamate <=> L-Glutamine + 5-Phospho-alpha-D-ribose 1-diphosphate + H2O (R01072, EC 2.4.2.14). Catalysed by amidophosphoribosyltransferase: LPB03_12765.
  (S)-1-Pyrroline-5-carboxylate <=> L-Glutamate. (S)-1-Pyrroline-5-carboxylate + NAD+ + 2 H2O <=> L-Glutamate + NADH + H+ (R00707, EC 1.2.1.88). Catalysed by 1-pyrroline-5-carboxylate dehydrogenase: LPB03_14325.
  (S)-1-Pyrroline-5-carboxylate <=> L-Glutamate. (S)-1-Pyrroline-5-carboxylate + NADP+ + 2 H2O <=> L-Glutamate + NADPH + H+ (R00708, EC 1.2.1.88). Catalysed by 1-pyrroline-5-carboxylate dehydrogenase: LPB03_14325.
  Pyruvate => L-Alanine. L-Alanine + NAD+ + H2O <=> Pyruvate + Ammonia + NADH + H+ (R00396, EC 1.4.1.1). Catalysed by alanine dehydrogenase: LPB03_00565, LPB03_02435.
  2-Oxosuccinamate => Oxaloacetate. 2-Oxosuccinamate + H2O <=> Oxaloacetate + Ammonia (R00348, EC 3.5.1.3). Catalysed by omega-amidase: LPB03_09455.
  L-Aspartate <=> Oxaloacetate. L-Aspartate + 2-Oxoglutarate <=> Oxaloacetate + L-Glutamate (R00355, EC 2.6.1.1). Catalysed by aspartate aminotransferase: LPB03_04355, LPB03_14680.
  L-Asparagine => L-Aspartate. L-Asparagine + H2O <=> L-Aspartate + Ammonia (R00485, EC 3.5.1.1). Catalysed by L-asparaginase: LPB03_08125; L-asparaginase / beta-aspartyl-peptidase: LPB03_09880.
  L-Aspartate <=> D-Aspartate (R00491, EC 5.1.1.13). Catalysed by aspartate racemase: LPB03_03820.
  L-Aspartate <=> L-Asparagine. ATP + L-Aspartate + L-Glutamine + H2O <=> AMP + Diphosphate + L-Asparagine + L-Glutamate (R00578, EC 6.3.5.4). Catalysed by asparagine synthase (glutamine-hydrolysing): LPB03_15325.
  L-Aspartate => N6-(1,2-Dicarboxyethyl)-AMP. GTP + IMP + L-Aspartate <=> GDP + Orthophosphate + N6-(1,2-Dicarboxyethyl)-AMP (R01135, EC 6.3.4.4). Catalysed by adenylosuccinate synthase: LPB03_04170.
  N6-(1,2-Dicarboxyethyl)-AMP => Fumarate. N6-(1,2-Dicarboxyethyl)-AMP <=> Fumarate + AMP (R01083, EC 4.3.2.2). Catalysed by adenylosuccinate lyase: LPB03_00805.
  L-Aspartate => N-Carbamoyl-L-aspartate. Carbamoyl phosphate + L-Aspartate <=> Orthophosphate + N-Carbamoyl-L-aspartate (R01397, EC 2.1.3.2). Catalysed by aspartate carbamoyltransferase catalytic subunit: LPB03_05650.
  L-Aspartate => N-(L-Arginino)succinate. ATP + L-Citrulline + L-Aspartate <=> AMP + Diphosphate + N-(L-Arginino)succinate (R01954, EC 6.3.4.5). Catalysed by argininosuccinate synthase: LPB03_01910.
  N-(L-Arginino)succinate => Fumarate. N-(L-Arginino)succinate <=> Fumarate + L-Arginine (R01086, EC 4.3.2.1). Catalysed by argininosuccinate lyase: LPB03_01860.
